Organism: Cronobacter turicensis z3032. Proteins placed by automatic annotation (unreviewed entries).

Sub-pathway: 2-amino-4-hydroxy-6-hydroxymethyl-7,8-dihydropteridine diphosphate from 7,8-dihydroneopterin triphosphate
Step 3 of 4: dihydroneopterin aldolase (EC 4.1.2.25); 7,8-dihydroneopterin epimerase (EC 5.1.99.8). Genes: folB (Ctu_35270, C9Y0D3)
  7,8-dihydroneopterin = 6-hydroxymethyl-7,8-dihydropterin + glycolaldehyde [RHEA:10540]
  7,8-dihydroneopterin = 7,8-dihydromonapterin [RHEA:45328]

Sub-pathway: 7,8-dihydrofolate from 2-amino-4-hydroxy-6-hydroxymethyl-7,8-dihydropteridine diphosphate and 4-aminobenzoate
Step 1 of 2: dihydropteroate synthase (EC 2.5.1.15). Genes: folP (Ctu_04040, C9XU21)
  (7,8-dihydropterin-6-yl)methyl diphosphate + 4-aminobenzoate = 7,8-dihydropteroate + diphosphate [RHEA:19949]
Step 2 of 2: tetrahydrofolate synthase (EC 6.3.2.17); dihydrofolate synthase (EC 6.3.2.12). Genes: folC (Ctu_29430, C9XWU6)
  (6S)-5,6,7,8-tetrahydrofolyl-(gamma-L-Glu)(n) + L-glutamate + ATP = (6S)-5,6,7,8-tetrahydrofolyl-(gamma-L-Glu)(n+1) + ADP + phosphate + H(+) [RHEA:10580]
  7,8-dihydropteroate + L-glutamate + ATP = 7,8-dihydrofolate + ADP + phosphate + H(+) [RHEA:23584]
  (6R)-5,10-methylenetetrahydrofolyl-(gamma-L-Glu)(n) + L-glutamate + ATP = (6R)-5,10-methylenetetrahydrofolyl-(gamma-L-Glu)(n+1) + ADP + phosphate + H(+) [RHEA:51912]
  10-formyltetrahydrofolyl-(gamma-L-Glu)(n) + L-glutamate + ATP = 10-formyltetrahydrofolyl-(gamma-L-Glu)(n+1) + ADP + phosphate + H(+) [RHEA:51904]

Sub-pathway: 5,6,7,8-tetrahydrofolate from 7,8-dihydrofolate
Step 1 of 1: dihydrofolate reductase (EC 1.5.1.3). Genes: folA (Ctu_06800, C9XVK4)
  (6S)-5,6,7,8-tetrahydrofolate + NADP(+) = 7,8-dihydrofolate + NADPH + H(+) [RHEA:15009]

Not placed at a step:
Other members. Genes: folK (Ctu_07730, C9XW78)

Pathway: tetrahydrofolate biosynthesis (cofactor biosynthesis) in Cronobacter turicensis z3032.
